10090 (GEMsforTrophicLevels): Carnitine shuttle (mitochondrial)
Organism: Mus musculus
112 reactions and 13 genes.

1. HMR_0161, EC 2.3.1.7
   CoA + O-butanoylcarnitine <-> butyryl-CoA + L-carnitine  (mitochondria)
   Genes: Crat or Cpt2
   Evidence: PMID 12133002, 4475632, 5810070

2. HMR_0160
   L-carnitine [cytosol] + O-butanoylcarnitine [mitochondria] <-> L-carnitine [mitochondria] + O-butanoylcarnitine [cytosol]
   Genes: Slc25a20
   Evidence: PMID 14598172, 18406340, 6361812, 8132483, 1735445, 1988962, 2351134, 2355017, 7892212

3. HMR_0162
   L-carnitine [mitochondria] + L-octanoylcarnitine [cytosol] <-> L-carnitine [cytosol] + L-octanoylcarnitine [mitochondria]
   Genes: Slc25a20
   Evidence: PMID 14598172, 18406340, 6361812, 8132483, 1735445, 1988962, 2351134, 2355017, 7892212

4. HMR_2596
   L-carnitine [cytosol] + O-propanoylcarnitine [mitochondria] <-> L-carnitine [mitochondria] + O-propanoylcarnitine [cytosol]
   Genes: Slc25a29 or Slc25a20
   Evidence: PMID 14598172, 18406340, 6361812, 8132483, 1735445, 1988962, 2351134, 2355017, 7892212

5. HMR_0163, EC 2.3.1.137
   CoA + L-octanoylcarnitine <-> L-carnitine + octanoyl-CoA  (mitochondria)
   Genes: Crot
   Evidence: PMID 1735445, 1988962, 2355017, 6361812, 7892212

6. HMR_2592
   L-carnitine [mitochondria] + O-acetylcarnitine [cytosol] -> L-carnitine [cytosol] + O-acetylcarnitine [mitochondria]
   Genes: Slc25a29 or Slc25a20
   Evidence: PMID 14598172, 18406340, 6361812, 8132483, 1735445, 1988962, 2351134, 2355017, 7892212

7. HMR 2603 (HMR_2603)
   dodecanoylcarnitine [mitochondria] + L-carnitine [cytosol] <-> dodecanoylcarnitine [cytosol] + L-carnitine [mitochondria]
   Genes: Slc22a4 or Slc25a29 or Slc22a1 or Slc22a19 or Slc25a20 or Slc22a30 or Slc22a26 or Slc22a28 or Slc22a27 or Slc22a29

8. HMR_2593, EC 2.3.1.7
   CoA + O-acetylcarnitine <-> acetyl-CoA + L-carnitine  (mitochondria)
   Genes: Crat or Cpt2
   Evidence: PMID 14598172, 2351134, 6361812, 8132483

9. HMR_2598, EC 2.3.1.7
   CoA + O-propanoylcarnitine <-> L-carnitine + propanoyl-CoA  (mitochondria)
   Genes: Crat or Cpt2
   Evidence: PMID 12133002, 4475632, 5810070

10. HMR_2600
   L-carnitine [mitochondria] + malonyl-carnitin [cytosol] -> L-carnitine [cytosol] + malonyl-carnitin [mitochondria]
   Genes: Slc22a4 or Slc25a29 or Slc22a1 or Slc22a19 or Slc25a20 or Slc22a30 or Slc22a26 or Slc22a28 or Slc22a27 or Slc22a29
   Evidence: PMID 14598172, 18406340, 6361812, 8132483, 1735445, 1988962, 2351134, 2355017, 7892212

11. HMR_2606
   L-carnitine [cytosol] + tridecanoylcarnitine [mitochondria] <-> L-carnitine [mitochondria] + tridecanoylcarnitine [cytosol]
   Genes: Slc22a4 or Slc25a29 or Slc22a1 or Slc22a19 or Slc25a20 or Slc22a30 or Slc22a26 or Slc22a28 or Slc22a27 or Slc22a29

12. HMR_2601, EC 2.3.1.7
   CoA + malonyl-carnitin <-> L-carnitine + malonyl-CoA  (mitochondria)
   Genes: Crat or Cpt2
   Evidence: PMID 1735445, 1988962, 2355017, 6361812, 7892212

13. Carnitine O-Acetyltransferase (HMR_2604), EC 2.3.1.7
   CoA + dodecanoylcarnitine <-> lauroyl-CoA + L-carnitine  (mitochondria)
   Genes: Crat or Cpt2

14. HMR_2607, EC 2.3.1.7
   CoA + tridecanoylcarnitine <-> L-carnitine + tridecanoyl-CoA  (mitochondria)
   Genes: Crat or Cpt2

15. HMR 2609 (HMR_2609)
   L-carnitine [cytosol] + tetradecanoylcarnitine [mitochondria] <-> L-carnitine [mitochondria] + tetradecanoylcarnitine [cytosol]
   Genes: Slc22a4 or Slc25a29 or Slc22a1 or Slc22a19 or Slc25a20 or Slc22a30 or Slc22a26 or Slc22a28 or Slc22a27 or Slc22a29

16. Carnitine O-Acetyltransferase (HMR_2610), EC 2.3.1.7
   CoA + tetradecanoylcarnitine <-> L-carnitine + myristoyl-CoA  (mitochondria)
   Genes: Crat or Cpt2

17. HMR_2612
   L-carnitine [cytosol] + tetradecenoylcarnitine(5) [mitochondria] <-> L-carnitine [mitochondria] + tetradecenoylcarnitine(5) [cytosol]
   Genes: Slc22a4 or Slc25a29 or Slc22a1 or Slc22a19 or Slc25a20 or Slc22a30 or Slc22a26 or Slc22a28 or Slc22a27 or Slc22a29

18. Carnitine O-Acetyltransferase (HMR_2613), EC 2.3.1.7
   (9E)-tetradecenoyl-CoA + L-carnitine <-> CoA + tetradecenoylcarnitine(5)  (mitochondria)
   Genes: Crat or Cpt2

19. HMR_2616
   L-carnitine [cytosol] + tetradecenoylcarnitine(7) [mitochondria] <-> L-carnitine [mitochondria] + tetradecenoylcarnitine(7) [cytosol]
   Genes: Slc22a4 or Slc25a29 or Slc22a1 or Slc22a19 or Slc25a20 or Slc22a30 or Slc22a26 or Slc22a28 or Slc22a27 or Slc22a29

20. HMR_2618, EC 2.3.1.7
   (7Z)-tetradecenoyl-CoA + L-carnitine <-> CoA + tetradecenoylcarnitine(7)  (mitochondria)
   Genes: Crat or Cpt2

21. HMR 2621 (HMR_2621)
   L-carnitine [cytosol] + tetradecenoylcarnitine(9) [mitochondria] <-> L-carnitine [mitochondria] + tetradecenoylcarnitine(9) [cytosol]
   Genes: Slc22a4 or Slc25a29 or Slc22a1 or Slc22a19 or Slc25a20 or Slc22a30 or Slc22a26 or Slc22a28 or Slc22a27 or Slc22a29

22. Carnitine O-Acetyltransferase (HMR_2622), EC 2.3.1.7
   5-tetradecenoyl-CoA + L-carnitine <-> CoA + tetradecenoylcarnitine(9)  (mitochondria)
   Genes: Crat or Cpt2

23. HMR 2624 (HMR_2624)
   L-carnitine [cytosol] + pentadecanoylcarnitine [mitochondria] <-> L-carnitine [mitochondria] + pentadecanoylcarnitine [cytosol]
   Genes: Slc22a4 or Slc25a29 or Slc22a1 or Slc22a19 or Slc25a20 or Slc22a30 or Slc22a26 or Slc22a28 or Slc22a27 or Slc22a29

24. HMR_2625, EC 2.3.1.7
   CoA + pentadecanoylcarnitine <-> L-carnitine + pentadecanoyl-CoA  (mitochondria)
   Genes: Crat or Cpt2

25. HMR_2629
   L-carnitine [cytosol] + L-palmitoylcarnitine [mitochondria] <-> L-carnitine [mitochondria] + L-palmitoylcarnitine [cytosol]
   Genes: Slc22a4 or Slc25a29 or Slc22a1 or Slc22a19 or Slc25a20 or Slc22a30 or Slc22a26 or Slc22a28 or Slc22a27 or Slc22a29
   Evidence: PMID 14598172, 18406340, 6361812, 8132483, 1735445, 1988962, 2351134, 2355017, 7892212, 9399886

26. HMR_2630, EC 2.3.1.7
   CoA + L-palmitoylcarnitine <-> L-carnitine + palmitoyl-CoA  (mitochondria)
   Genes: Crat or Cpt2
   Evidence: PMID 1735445, 1988962, 2355017, 6361812, 7892212, 7711730

27. HMR 2634 (HMR_2634)
   hexadecenoylcarnitine(9) [mitochondria] + L-carnitine [cytosol] <-> hexadecenoylcarnitine(9) [cytosol] + L-carnitine [mitochondria]
   Genes: Slc22a4 or Slc25a29 or Slc22a1 or Slc22a19 or Slc25a20 or Slc22a30 or Slc22a26 or Slc22a28 or Slc22a27 or Slc22a29

28. Carnitine O-Acetyltransferase (HMR_2635), EC 2.3.1.7
   7-hexadecenoyl-CoA + L-carnitine <-> CoA + hexadecenoylcarnitine(9)  (mitochondria)
   Genes: Crat or Cpt2

29. HMR_2638
   L-carnitine [cytosol] + palmitoleoyl-carnitine [mitochondria] <-> L-carnitine [mitochondria] + palmitoleoyl-carnitine [cytosol]
   Genes: Slc22a4 or Slc25a29 or Slc22a1 or Slc22a19 or Slc25a20 or Slc22a30 or Slc22a26 or Slc22a28 or Slc22a27 or Slc22a29
   Evidence: PMID 14598172, 18406340, 6361812, 8132483, 1735445, 1988962, 2351134, 2355017, 7892212

30. HMR_2640, EC 2.3.1.7
   CoA + palmitoleoyl-carnitine <-> L-carnitine + palmitoleoyl-CoA  (mitochondria)
   Genes: Crat or Cpt2
   Evidence: PMID 1735445, 1988962, 2355017, 6361812, 7892212

31. HMR 2644 (HMR_2644)
   heptadecanoylcarnitine [mitochondria] + L-carnitine [cytosol] <-> heptadecanoylcarnitine [cytosol] + L-carnitine [mitochondria]
   Genes: Slc22a4 or Slc25a29 or Slc22a1 or Slc22a19 or Slc25a20 or Slc22a30 or Slc22a26 or Slc22a28 or Slc22a27 or Slc22a29

32. HMR_2646, EC 2.3.1.7
   CoA + heptadecanoylcarnitine <-> heptadecanoyl-CoA + L-carnitine  (mitochondria)
   Genes: Crat or Cpt2

33. HMR 2649 (HMR_2649)
   heptadecenoylcarnitine(7) [mitochondria] + L-carnitine [cytosol] <-> heptadecenoylcarnitine(7) [cytosol] + L-carnitine [mitochondria]
   Genes: Slc22a4 or Slc25a29 or Slc22a1 or Slc22a19 or Slc25a20 or Slc22a30 or Slc22a26 or Slc22a28 or Slc22a27 or Slc22a29

34. Carnitine O-Acetyltransferase (HMR_2650), EC 2.3.1.7
   (10Z)-heptadecenoyl-CoA + L-carnitine <-> CoA + heptadecenoylcarnitine(7)  (mitochondria)
   Genes: Crat or Cpt2

35. HMR 2652 (HMR_2652)
   heptadecenoylcarnitine(8) [mitochondria] + L-carnitine [cytosol] <-> heptadecenoylcarnitine(8) [cytosol] + L-carnitine [mitochondria]
   Genes: Slc22a4 or Slc25a29 or Slc22a1 or Slc22a19 or Slc25a20 or Slc22a30 or Slc22a26 or Slc22a28 or Slc22a27 or Slc22a29

36. Carnitine O-Acetyltransferase (HMR_2653), EC 2.3.1.7
   9-heptadecenoyl-CoA + L-carnitine <-> CoA + heptadecenoylcarnitine(8)  (mitochondria)
   Genes: Crat or Cpt2

37. HMR_2655
   L-carnitine [cytosol] + stearoylcarnitine [mitochondria] <-> L-carnitine [mitochondria] + stearoylcarnitine [cytosol]
   Genes: Slc22a4 or Slc25a29 or Slc22a1 or Slc22a19 or Slc25a20 or Slc22a30 or Slc22a26 or Slc22a28 or Slc22a27 or Slc22a29

38. HMR_2656, EC 2.3.1.7
   CoA + stearoylcarnitine <-> L-carnitine + stearoyl-CoA  (mitochondria)
   Genes: Crat or Cpt2

39. HMR_2658
   L-carnitine [cytosol] + octadecenoylcarnitine(5) [mitochondria] <-> L-carnitine [mitochondria] + octadecenoylcarnitine(5) [cytosol]
   Genes: Slc22a4 or Slc25a29 or Slc22a1 or Slc22a19 or Slc25a20 or Slc22a30 or Slc22a26 or Slc22a28 or Slc22a27 or Slc22a29

40. Carnitine O-Acetyltransferase (HMR_2659), EC 2.3.1.7
   (13Z)-octadecenoyl-CoA + L-carnitine <-> CoA + octadecenoylcarnitine(5)  (mitochondria)
   Genes: Crat or Cpt2

41. HMR 2661 (HMR_2661)
   L-carnitine [cytosol] + octadecenoylcarnitine(7) [mitochondria] <-> L-carnitine [mitochondria] + octadecenoylcarnitine(7) [cytosol]
   Genes: Slc22a4 or Slc25a29 or Slc22a1 or Slc22a19 or Slc25a20 or Slc22a30 or Slc22a26 or Slc22a28 or Slc22a27 or Slc22a29

42. HMR_2662, EC 2.3.1.7
   CoA + octadecenoylcarnitine(7) <-> cis-vaccenoyl-CoA + L-carnitine  (mitochondria)
   Genes: Crat or Cpt2

43. HMR_2664
   L-carnitine [cytosol] + L-oleoylcarnitine [mitochondria] <-> L-carnitine [mitochondria] + L-oleoylcarnitine [cytosol]
   Genes: Slc22a4 or Slc25a29 or Slc22a1 or Slc22a19 or Slc25a20 or Slc22a30 or Slc22a26 or Slc22a28 or Slc22a27 or Slc22a29
   Evidence: PMID 14598172, 18406340, 6361812, 8132483, 1735445, 1988962, 2351134, 2355017, 7892212

44. HMR_2665, EC 2.3.1.7
   CoA + L-oleoylcarnitine <-> L-carnitine + oleoyl-CoA  (mitochondria)
   Genes: Crat or Cpt2
   Evidence: PMID 1735445, 1988962, 2355017, 6361812, 7892212

45. HMR 2667 (HMR_2667)
   (9E)-octadecenoylcarnitine [cytosol] + L-carnitine [mitochondria] <-> (9E)-octadecenoylcarnitine [mitochondria] + L-carnitine [cytosol]
   Genes: Slc22a4 or Slc25a29 or Slc22a1 or Slc22a19 or Slc25a20 or Slc22a30 or Slc22a26 or Slc22a28 or Slc22a27 or Slc22a29

46. Carnitine O-Acetyltransferase (HMR_2668), EC 2.3.1.7
   (9E)-octadecenoyl-CoA + L-carnitine <-> (9E)-octadecenoylcarnitine + CoA  (mitochondria)
   Genes: Crat or Cpt2

47. HMR 2670 (HMR_2670)
   L-carnitine [cytosol] + octadecenoylcarnitine(11) [mitochondria] <-> L-carnitine [mitochondria] + octadecenoylcarnitine(11) [cytosol]
   Genes: Slc22a4 or Slc25a29 or Slc22a1 or Slc22a19 or Slc25a20 or Slc22a30 or Slc22a26 or Slc22a28 or Slc22a27 or Slc22a29

48. Carnitine O-Acetyltransferase (HMR_2671), EC 2.3.1.7
   (7Z)-octadecenoyl-CoA + L-carnitine <-> CoA + octadecenoylcarnitine(11)  (mitochondria)
   Genes: Crat or Cpt2

49. HMR 2673 (HMR_2673)
   (6Z,9Z)-octadecadienoylcarnitine [cytosol] + L-carnitine [mitochondria] <-> (6Z,9Z)-octadecadienoylcarnitine [mitochondria] + L-carnitine [cytosol]
   Genes: Slc22a4 or Slc25a29 or Slc22a1 or Slc22a19 or Slc25a20 or Slc22a30 or Slc22a26 or Slc22a28 or Slc22a27 or Slc22a29

50. HMR_2674, EC 2.3.1.7
   (6Z,9Z)-octadecadienoyl-CoA + L-carnitine <-> (6Z,9Z)-octadecadienoylcarnitine + CoA  (mitochondria)
   Genes: Crat or Cpt2

51. HMR 2676 (HMR_2676)
   L-carnitine [cytosol] + nonadecanoylcarnitine [mitochondria] <-> L-carnitine [mitochondria] + nonadecanoylcarnitine [cytosol]
   Genes: Slc22a4 or Slc25a29 or Slc22a1 or Slc22a19 or Slc25a20 or Slc22a30 or Slc22a26 or Slc22a28 or Slc22a27 or Slc22a29

52. Carnitine O-Acetyltransferase (HMR_2677), EC 2.3.1.7
   CoA + nonadecanoylcarnitine <-> L-carnitine + nonadecanoyl-CoA  (mitochondria)
   Genes: Crat or Cpt2

53. HMR 2679 (HMR_2679)
   eicosanoylcarnitine [mitochondria] + L-carnitine [cytosol] <-> eicosanoylcarnitine [cytosol] + L-carnitine [mitochondria]
   Genes: Slc22a4 or Slc25a29 or Slc22a1 or Slc22a19 or Slc25a20 or Slc22a30 or Slc22a26 or Slc22a28 or Slc22a27 or Slc22a29

54. HMR_2680, EC 2.3.1.7
   CoA + eicosanoylcarnitine <-> eicosanoyl-CoA + L-carnitine  (mitochondria)
   Genes: Crat or Cpt2

55. HMR 2682 (HMR_2682)
   eicosenoylcarnitine(7) [mitochondria] + L-carnitine [cytosol] <-> eicosenoylcarnitine(7) [cytosol] + L-carnitine [mitochondria]
   Genes: Slc22a4 or Slc25a29 or Slc22a1 or Slc22a19 or Slc25a20 or Slc22a30 or Slc22a26 or Slc22a28 or Slc22a27 or Slc22a29

56. Carnitine O-Acetyltransferase (HMR_2683), EC 2.3.1.7
   (13Z)-eicosenoyl-CoA + L-carnitine <-> CoA + eicosenoylcarnitine(7)  (mitochondria)
   Genes: Crat or Cpt2

57. HMR 2685 (HMR_2685)
   eicosenoylcarnitine(9) [mitochondria] + L-carnitine [cytosol] <-> eicosenoylcarnitine(9) [cytosol] + L-carnitine [mitochondria]
   Genes: Slc22a4 or Slc25a29 or Slc22a1 or Slc22a19 or Slc25a20 or Slc22a30 or Slc22a26 or Slc22a28 or Slc22a27 or Slc22a29

58. Carnitine O-Acetyltransferase (HMR_2686), EC 2.3.1.7
   (11Z)-eicosenoyl-CoA + L-carnitine <-> CoA + eicosenoylcarnitine(9)  (mitochondria)
   Genes: Crat or Cpt2

59. HMR 2688 (HMR_2688)
   eicosenoylcarnitine(11) [mitochondria] + L-carnitine [cytosol] <-> eicosenoylcarnitine(11) [cytosol] + L-carnitine [mitochondria]
   Genes: Slc22a4 or Slc25a29 or Slc22a1 or Slc22a19 or Slc25a20 or Slc22a30 or Slc22a26 or Slc22a28 or Slc22a27 or Slc22a29

60. Carnitine O-Acetyltransferase (HMR_2689), EC 2.3.1.7
   9-eicosenoyl-CoA + L-carnitine <-> CoA + eicosenoylcarnitine(11)  (mitochondria)
   Genes: Crat or Cpt2

61. HMR 2691 (HMR_2691)
   (8Z,11Z)-eicosadienoylcarnitine [cytosol] + L-carnitine [mitochondria] <-> (8Z,11Z)-eicosadienoylcarnitine [mitochondria] + L-carnitine [cytosol]
   Genes: Slc22a4 or Slc25a29 or Slc22a1 or Slc22a19 or Slc25a20 or Slc22a30 or Slc22a26 or Slc22a28 or Slc22a27 or Slc22a29

62. Carnitine O-Acetyltransferase (HMR_2692), EC 2.3.1.7
   (8Z,11Z)-eicosadienoyl-CoA + L-carnitine <-> (8Z,11Z)-eicosadienoylcarnitine + CoA  (mitochondria)
   Genes: Crat or Cpt2

63. HMR 2695 (HMR_2695)
   (5Z,8Z,11Z)-eicosatrienoylcarnitine [cytosol] + L-carnitine [mitochondria] <-> (5Z,8Z,11Z)-eicosatrienoylcarnitine [mitochondria] + L-carnitine [cytosol]
   Genes: Slc22a4 or Slc25a29 or Slc22a1 or Slc22a19 or Slc25a20 or Slc22a30 or Slc22a26 or Slc22a28 or Slc22a27 or Slc22a29

64. Carnitine O-Acetyltransferase (HMR_2697), EC 2.3.1.7
   (5Z,8Z,11Z)-eicosatrienoyl-CoA + L-carnitine <-> (5Z,8Z,11Z)-eicosatrienoylcarnitine + CoA  (mitochondria)
   Genes: Crat or Cpt2

65. HMR 2700 (HMR_2700)
   heneicosanoylcarnitine [mitochondria] + L-carnitine [cytosol] <-> heneicosanoylcarnitine [cytosol] + L-carnitine [mitochondria]
   Genes: Slc22a4 or Slc25a29 or Slc22a1 or Slc22a19 or Slc25a20 or Slc22a30 or Slc22a26 or Slc22a28 or Slc22a27 or Slc22a29

66. Carnitine O-Acetyltransferase (HMR_2701), EC 2.3.1.7
   CoA + heneicosanoylcarnitine <-> heneicosanoyl-CoA + L-carnitine  (mitochondria)
   Genes: Crat or Cpt2

67. HMR 2703 (HMR_2703)
   docosanoylcarnitine [mitochondria] + L-carnitine [cytosol] <-> docosanoylcarnitine [cytosol] + L-carnitine [mitochondria]
   Genes: Slc22a4 or Slc25a29 or Slc22a1 or Slc22a19 or Slc25a20 or Slc22a30 or Slc22a26 or Slc22a28 or Slc22a27 or Slc22a29

68. Carnitine O-Acetyltransferase (HMR_2704), EC 2.3.1.7
   CoA + docosanoylcarnitine <-> docosanoyl-CoA + L-carnitine  (mitochondria)
   Genes: Crat or Cpt2

69. HMR 2706 (HMR_2706)
   docosenoylcarnitine [mitochondria] + L-carnitine [cytosol] <-> docosenoylcarnitine [cytosol] + L-carnitine [mitochondria]
   Genes: Slc22a4 or Slc25a29 or Slc22a1 or Slc22a19 or Slc25a20 or Slc22a30 or Slc22a26 or Slc22a28 or Slc22a27 or Slc22a29

70. Carnitine O-Acetyltransferase (HMR_2707), EC 2.3.1.7
   (13Z)-docosenoyl-CoA + L-carnitine <-> CoA + docosenoylcarnitine  (mitochondria)
   Genes: Crat or Cpt2

71. HMR 2709 (HMR_2709)
   docosenoylcarnitine(11) [mitochondria] + L-carnitine [cytosol] <-> docosenoylcarnitine(11) [cytosol] + L-carnitine [mitochondria]
   Genes: Slc22a4 or Slc25a29 or Slc22a1 or Slc22a19 or Slc25a20 or Slc22a30 or Slc22a26 or Slc22a28 or Slc22a27 or Slc22a29

72. Carnitine O-Acetyltransferase (HMR_2710), EC 2.3.1.7
   (11Z)-docosenoyl-CoA + L-carnitine <-> CoA + docosenoylcarnitine(11)  (mitochondria)
   Genes: Crat or Cpt2

73. HMR 2712 (HMR_2712)
   L-carnitine [cytosol] + octadecatrienoylcarnitine [mitochondria] <-> L-carnitine [mitochondria] + octadecatrienoylcarnitine [cytosol]
   Genes: Slc22a4 or Slc25a29 or Slc22a1 or Slc22a19 or Slc25a20 or Slc22a30 or Slc22a26 or Slc22a28 or Slc22a27 or Slc22a29

74. Carnitine O-Acetyltransferase (HMR_2713), EC 2.3.1.7
   CoA + octadecatrienoylcarnitine <-> L-carnitine + linolenoyl-CoA  (mitochondria)
   Genes: Crat or Cpt2

75. HMR 2715 (HMR_2715)
   (6Z,9Z,12Z,15Z)-octadecatetraenoylcarnitine [cytosol] + L-carnitine [mitochondria] <-> (6Z,9Z,12Z,15Z)-octadecatetraenoylcarnitine [mitochondria] + L-carnitine [cytosol]
   Genes: Slc22a4 or Slc25a29 or Slc22a1 or Slc22a19 or Slc25a20 or Slc22a30 or Slc22a26 or Slc22a28 or Slc22a27 or Slc22a29

76. HMR_2716, EC 2.3.1.7
   (6Z,9Z,12Z,15Z)-octadecatetraenoyl-CoA + L-carnitine <-> (6Z,9Z,12Z,15Z)-octadecatetraenoylcarnitine + CoA  (mitochondria)
   Genes: Crat or Cpt2

77. HMR 2718 (HMR_2718)
   (8Z,11Z,14Z,17Z)-eicosatetraenoylcarnitine [cytosol] + L-carnitine [mitochondria] <-> (8Z,11Z,14Z,17Z)-eicosatetraenoylcarnitine [mitochondria] + L-carnitine [cytosol]
   Genes: Slc22a4 or Slc25a29 or Slc22a1 or Slc22a19 or Slc25a20 or Slc22a30 or Slc22a26 or Slc22a28 or Slc22a27 or Slc22a29

78. HMR_2719, EC 2.3.1.7
   (8Z,11Z,14Z,17Z)-eicosatetraenoyl-CoA + L-carnitine <-> (8Z,11Z,14Z,17Z)-eicosatetraenoylcarnitine + CoA  (mitochondria)
   Genes: Crat or Cpt2

79. HMR 2722 (HMR_2722)
   (5Z,8Z,11Z,14Z,17Z)-eicosapentaenoylcarnitine [cytosol] + L-carnitine [mitochondria] <-> (5Z,8Z,11Z,14Z,17Z)-eicosapentaenoylcarnitine [mitochondria] + L-carnitine [cytosol]
   Genes: Slc22a4 or Slc25a29 or Slc22a1 or Slc22a19 or Slc25a20 or Slc22a30 or Slc22a26 or Slc22a28 or Slc22a27 or Slc22a29

80. HMR_2724, EC 2.3.1.7
   (5Z,8Z,11Z,14Z,17Z)-eicosapentaenoyl-CoA + L-carnitine <-> (5Z,8Z,11Z,14Z,17Z)-eicosapentaenoylcarnitine + CoA  (mitochondria)
   Genes: Crat or Cpt2

81. HMR 2727 (HMR_2727)
   (7Z,10Z,13Z,16Z,19Z)-docosapentaenoylcarnitine [cytosol] + L-carnitine [mitochondria] <-> (7Z,10Z,13Z,16Z,19Z)-docosapentaenoylcarnitine [mitochondria] + L-carnitine [cytosol]
   Genes: Slc22a4 or Slc25a29 or Slc22a1 or Slc22a19 or Slc25a20 or Slc22a30 or Slc22a26 or Slc22a28 or Slc22a27 or Slc22a29

82. HMR_2729, EC 2.3.1.7
   (7Z,10Z,13Z,16Z,19Z)-docosapentaenoyl-CoA + L-carnitine <-> (7Z,10Z,13Z,16Z,19Z)-docosapentaenoylcarnitine + CoA  (mitochondria)
   Genes: Crat or Cpt2

83. HMR 2731 (HMR_2731)
   docosahexaenoylcarnitine [mitochondria] + L-carnitine [cytosol] <-> docosahexaenoylcarnitine [cytosol] + L-carnitine [mitochondria]
   Genes: Slc22a4 or Slc25a29 or Slc22a1 or Slc22a19 or Slc25a20 or Slc22a30 or Slc22a26 or Slc22a28 or Slc22a27 or Slc22a29

84. HMR_2732, EC 2.3.1.7
   (4Z,7Z,10Z,13Z,16Z,19Z)-docosahexaenoyl-CoA + L-carnitine <-> CoA + docosahexaenoylcarnitine  (mitochondria)
   Genes: Crat or Cpt2

85. HMR 2734 (HMR_2734)
   (11Z,14Z,17Z)-eicosatrienoylcarnitine [cytosol] + L-carnitine [mitochondria] <-> (11Z,14Z,17Z)-eicosatrienoylcarnitine [mitochondria] + L-carnitine [cytosol]
   Genes: Slc22a4 or Slc25a29 or Slc22a1 or Slc22a19 or Slc25a20 or Slc22a30 or Slc22a26 or Slc22a28 or Slc22a27 or Slc22a29

86. Carnitine O-Acetyltransferase (HMR_2735), EC 2.3.1.7
   (11Z,14Z,17Z)-eicosatrienoyl-CoA + L-carnitine <-> (11Z,14Z,17Z)-eicosatrienoylcarnitine + CoA  (mitochondria)
   Genes: Crat or Cpt2

87. HMR 2737 (HMR_2737)
   13,16,19-docosatrienoylcarnitine [cytosol] + L-carnitine [mitochondria] <-> 13,16,19-docosatrienoylcarnitine [mitochondria] + L-carnitine [cytosol]
   Genes: Slc22a4 or Slc25a29 or Slc22a1 or Slc22a19 or Slc25a20 or Slc22a30 or Slc22a26 or Slc22a28 or Slc22a27 or Slc22a29

88. Carnitine O-Acetyltransferase (HMR_2738), EC 2.3.1.7
   13,16,19-docosatrienoyl-CoA + L-carnitine <-> 13,16,19-docosatrienoylcarnitine + CoA  (mitochondria)
   Genes: Crat or Cpt2

89. HMR 2740 (HMR_2740)
   10,13,16,19-docosatetraenoylcarnitine [cytosol] + L-carnitine [mitochondria] <-> 10,13,16,19-docosatetraenoylcarnitine [mitochondria] + L-carnitine [cytosol]
   Genes: Slc22a4 or Slc25a29 or Slc22a1 or Slc22a19 or Slc25a20 or Slc22a30 or Slc22a26 or Slc22a28 or Slc22a27 or Slc22a29

90. Carnitine O-Acetyltransferase (HMR_2741), EC 2.3.1.7
   10,13,16,19-docosatetraenoyl-CoA + L-carnitine <-> 10,13,16,19-docosatetraenoylcarnitine + CoA  (mitochondria)
   Genes: Crat or Cpt2

91. HMR_2744
   L-carnitine [cytosol] + linoleic-carnitine [mitochondria] <-> L-carnitine [mitochondria] + linoleic-carnitine [cytosol]
   Genes: Slc22a4 or Slc25a29 or Slc22a1 or Slc22a19 or Slc25a20 or Slc22a30 or Slc22a26 or Slc22a28 or Slc22a27 or Slc22a29

92. HMR_2748
   gamma-linolenoylcarnitine [mitochondria] + L-carnitine [cytosol] <-> gamma-linolenoylcarnitine [cytosol] + L-carnitine [mitochondria]
   Genes: Slc22a4 or Slc25a29 or Slc22a1 or Slc22a19 or Slc25a20 or Slc22a30 or Slc22a26 or Slc22a28 or Slc22a27 or Slc22a29

93. HMR_2750, EC 2.3.1.7
   CoA + gamma-linolenoylcarnitine <-> gamma-linolenoyl-CoA + L-carnitine  (mitochondria)
   Genes: Crat or Cpt2

94. HMR 2753 (HMR_2753)
   eicosatrienoylcarnitine [mitochondria] + L-carnitine [cytosol] <-> eicosatrienoylcarnitine [cytosol] + L-carnitine [mitochondria]
   Genes: Slc22a4 or Slc25a29 or Slc22a1 or Slc22a19 or Slc25a20 or Slc22a30 or Slc22a26 or Slc22a28 or Slc22a27 or Slc22a29

95. HMR_2754, EC 2.3.1.7
   CoA + eicosatrienoylcarnitine <-> dihomo-gamma-linolenoyl-CoA + L-carnitine  (mitochondria)
   Genes: Crat or Cpt2

96. HMR 2757 (HMR_2757)
   arachidonyl-carnitine [mitochondria] + L-carnitine [cytosol] <-> arachidonyl-carnitine [cytosol] + L-carnitine [mitochondria]
   Genes: Slc22a4 or Slc25a29 or Slc22a1 or Slc22a19 or Slc25a20 or Slc22a30 or Slc22a26 or Slc22a28 or Slc22a27 or Slc22a29

97. HMR_2758, EC 2.3.1.7
   arachidonyl-carnitine + CoA <-> arachidonyl-CoA + L-carnitine  (mitochondria)
   Genes: Crat or Cpt2

98. HMR 2760 (HMR_2760)
   L-carnitine [cytosol] + ocosatetraenoylcarnitine [mitochondria] <-> L-carnitine [mitochondria] + ocosatetraenoylcarnitine [cytosol]
   Genes: Slc22a4 or Slc25a29 or Slc22a1 or Slc22a19 or Slc25a20 or Slc22a30 or Slc22a26 or Slc22a28 or Slc22a27 or Slc22a29

99. HMR_2761, EC 2.3.1.7
   (7Z,10Z,13Z,16Z)-docosatetraenoyl-CoA + L-carnitine <-> CoA + ocosatetraenoylcarnitine  (mitochondria)
   Genes: Crat or Cpt2

100. HMR 2764 (HMR_2764)
   (4Z,7Z,10Z,13Z,16Z)-docosapentaenoylcarnitine [cytosol] + L-carnitine [mitochondria] <-> (4Z,7Z,10Z,13Z,16Z)-docosapentaenoylcarnitine [mitochondria] + L-carnitine [cytosol]
   Genes: Slc22a4 or Slc25a29 or Slc22a1 or Slc22a19 or Slc25a20 or Slc22a30 or Slc22a26 or Slc22a28 or Slc22a27 or Slc22a29

101. HMR_2766, EC 2.3.1.7
   (4Z,7Z,10Z,13Z,16Z)-docosapentaenoyl-CoA + L-carnitine <-> (4Z,7Z,10Z,13Z,16Z)-docosapentaenoylcarnitine + CoA  (mitochondria)
   Genes: Crat or Cpt2

102. HMR 2769 (HMR_2769)
   eicosadienoylcarnitine [mitochondria] + L-carnitine [cytosol] <-> eicosadienoylcarnitine [cytosol] + L-carnitine [mitochondria]
   Genes: Slc22a4 or Slc25a29 or Slc22a1 or Slc22a19 or Slc25a20 or Slc22a30 or Slc22a26 or Slc22a28 or Slc22a27 or Slc22a29

103. Carnitine O-Acetyltransferase (HMR_2770), EC 2.3.1.7
   (11Z,14Z)-eicosadienoyl-CoA + L-carnitine <-> CoA + eicosadienoylcarnitine  (mitochondria)
   Genes: Crat or Cpt2

104. HMR 2772 (HMR_2772)
   (13Z,16Z)-docosadienoylcarnitine [cytosol] + L-carnitine [mitochondria] <-> (13Z,16Z)-docosadienoylcarnitine [mitochondria] + L-carnitine [cytosol]
   Genes: Slc22a4 or Slc25a29 or Slc22a1 or Slc22a19 or Slc25a20 or Slc22a30 or Slc22a26 or Slc22a28 or Slc22a27 or Slc22a29

105. Carnitine O-Acetyltransferase (HMR_2773), EC 2.3.1.7
   (13Z,16Z)-docosadienoyl-CoA + L-carnitine <-> (13Z,16Z)-docosadienoylcarnitine + CoA + H+  (mitochondria)
   Genes: Crat or Cpt2

106. HMR 2775 (HMR_2775)
   10,13,16-docosatrienoylcarnitine [cytosol] + L-carnitine [mitochondria] <-> 10,13,16-docosatrienoylcarnitine [mitochondria] + L-carnitine [cytosol]
   Genes: Slc22a4 or Slc25a29 or Slc22a1 or Slc22a19 or Slc25a20 or Slc22a30 or Slc22a26 or Slc22a28 or Slc22a27 or Slc22a29

107. Carnitine O-Acetyltransferase (HMR_2776), EC 2.3.1.7
   10,13,16-docosatrienoyl-CoA + L-carnitine <-> 10,13,16-docosatrienoylcarnitine + CoA  (mitochondria)
   Genes: Crat or Cpt2

108. HMR 3520 (HMR_3520)
   4,8-dimethylnonanoylcarnitine [cytosol] + L-carnitine [mitochondria] <-> 4,8-dimethylnonanoylcarnitine [mitochondria] + L-carnitine [cytosol]

109. HMR_3519
   4(R),8-dimethyl-nonanoyl-CoA + L-carnitine <-> 4,8-dimethylnonanoylcarnitine + CoA  (mitochondria)

110. HMR 8418 (HMR_8418)
   2,6-dimethylheptanoyl-carnitine [cytosol] + L-carnitine [mitochondria] <-> 2,6-dimethylheptanoyl-carnitine [mitochondria] + L-carnitine [cytosol]

111. HMR_8417
   2(S),6-dimethyl-heptanoyl-CoA + L-carnitine <-> 2,6-dimethylheptanoyl-carnitine + CoA  (mitochondria)

112. HMR_2745, EC 2.3.1.7
   CoA + linoleic-carnitine -> L-carnitine + linoleoyl-CoA  (mitochondria)
   Genes: Crat or Cpt2

Genes: Slc25a20, Crat, Cpt2, Crot, Slc25a29, Slc22a4, Slc22a1, Slc22a19, Slc22a30, Slc22a26, Slc22a28, Slc22a27, Slc22a29